MapMan bin: RNA biosynthesis (part 1 of 2)
Species: Daucus carota
Database: MapMan bin assignment (PLAZA 5.0)
Identifier: 15
Child terms with annotated genes: RNA biosynthesis > DNA-dependent RNA polymerase (Pol) complexes (40); RNA biosynthesis > RNA polymerase I-dependent transcription (11); RNA biosynthesis > RNA polymerase II-dependent transcription (169); RNA biosynthesis > RNA polymerase III-dependent transcription (25); RNA biosynthesis > transcriptional regulation (1973); RNA biosynthesis > organelle machinery (70)

RNA biosynthesis > DNA-dependent RNA polymerase (Pol) complexes (40):
DCAR_002773, DCAR_002838, DCAR_003109, DCAR_003218, DCAR_004076, DCAR_006765, DCAR_007422, DCAR_009510, DCAR_009948, DCAR_012060, DCAR_012421, DCAR_012513, DCAR_013218, DCAR_014263, DCAR_015642, DCAR_015754, DCAR_016740, DCAR_018174, DCAR_018638, DCAR_018871, DCAR_019382, DCAR_020471, DCAR_020548, DCAR_021072, DCAR_021998,
DCAR_022342, DCAR_022371, DCAR_022384, DCAR_023347, DCAR_024224, DCAR_027008, DCAR_027270, DCAR_027272, DCAR_027533, DCAR_027954, DCAR_028413, DCAR_028687, DCAR_028701, DCAR_030715, DCAR_031848

RNA biosynthesis > RNA polymerase I-dependent transcription (11):
DCAR_004337, DCAR_007151, DCAR_007550, DCAR_008318, DCAR_017258, DCAR_022073, DCAR_023423, DCAR_024215, DCAR_024216, DCAR_026403, DCAR_030841

RNA biosynthesis > RNA polymerase II-dependent transcription (169):
DCAR_003287, DCAR_005622, DCAR_020821, DCAR_001681, DCAR_002738, DCAR_001109, DCAR_008208, DCAR_026992, DCAR_030619, DCAR_010233, DCAR_016386, DCAR_004097, DCAR_014873, DCAR_009127, DCAR_016188, DCAR_009024, DCAR_006547, DCAR_018926, DCAR_030591, DCAR_008727, DCAR_027666, DCAR_030456, DCAR_025311, DCAR_016867, DCAR_026438,
DCAR_030468, DCAR_023344, DCAR_016645, DCAR_000208, DCAR_020711, DCAR_025596, DCAR_028090, DCAR_024573, DCAR_022414, DCAR_026977, DCAR_029576, DCAR_023142, DCAR_023145, DCAR_028712, DCAR_014647, DCAR_017415, DCAR_027354, DCAR_014220, DCAR_019732, DCAR_007321, DCAR_018043, DCAR_014801, DCAR_017597, DCAR_018605, DCAR_020154,
DCAR_015555, DCAR_024741, DCAR_024119, DCAR_006642, DCAR_019166, DCAR_025438, DCAR_018491, DCAR_026720, DCAR_023243, DCAR_014876, DCAR_002518, DCAR_030406, DCAR_002182, DCAR_026818, DCAR_014816, DCAR_016127, DCAR_031515, DCAR_006753, DCAR_001432, DCAR_028981, DCAR_025615, DCAR_006223, DCAR_007769, DCAR_008049, DCAR_027661,
DCAR_017779, DCAR_006444, DCAR_020603, DCAR_011379, DCAR_008851, DCAR_015131, DCAR_007266, DCAR_011960, DCAR_009290, DCAR_025996, DCAR_015256, DCAR_029350, DCAR_019148, DCAR_009154, DCAR_001680, DCAR_020712, DCAR_015197, DCAR_014609, DCAR_012551, DCAR_015430, DCAR_025300, DCAR_016614, DCAR_026425, DCAR_000515, DCAR_013529,
DCAR_028279, DCAR_024762, DCAR_006595, DCAR_002184, DCAR_028097, DCAR_030256, DCAR_014217, DCAR_025997, DCAR_011870, DCAR_015647, DCAR_003935, DCAR_002631, DCAR_024739, DCAR_012449, DCAR_004099, DCAR_023265, DCAR_024719, DCAR_005271, DCAR_014751, DCAR_000475, DCAR_000683, DCAR_013651, DCAR_021468, DCAR_025323, DCAR_005566,
DCAR_015064, DCAR_009952, DCAR_018405, DCAR_022245, DCAR_026806, DCAR_028109, DCAR_007910, DCAR_003830, DCAR_028839, DCAR_007673, DCAR_002493, DCAR_018883, DCAR_021095, DCAR_024171, DCAR_000731, DCAR_018604, DCAR_009248, DCAR_012809, DCAR_007625, DCAR_020604, DCAR_013958, DCAR_024738, DCAR_007818, DCAR_029760, DCAR_007600,
DCAR_029113, DCAR_012709, DCAR_014905, DCAR_002842, DCAR_021384, DCAR_027882, DCAR_015265, DCAR_031083, DCAR_002093, DCAR_029114, DCAR_008141, DCAR_003438, DCAR_019992, DCAR_008608, DCAR_011343, DCAR_031930, DCAR_018443, DCAR_002562, DCAR_021623

RNA biosynthesis > RNA polymerase III-dependent transcription (25):
- DCAR_013573
- DCAR_015631
- DCAR_028287
- DCAR_025930
- DCAR_001477
- DCAR_023357
- DCAR_031564
- DCAR_007178
- DCAR_009248
- DCAR_016128
- DCAR_002196
- DCAR_018090
- DCAR_021683
- DCAR_023372
- DCAR_030901
- DCAR_010301
- DCAR_004344
- DCAR_030202
- DCAR_000742
- DCAR_022697
- DCAR_023841
- DCAR_025351
- DCAR_030989
- DCAR_016867
- DCAR_015049

RNA biosynthesis > transcriptional regulation (1973):
DCAR_008638, DCAR_009107, DCAR_016482, DCAR_018815, DCAR_018562, DCAR_024896, DCAR_012980, DCAR_028033, DCAR_026559, DCAR_011781, DCAR_000913, DCAR_007740, DCAR_008270, DCAR_025537, DCAR_031927, DCAR_021180, DCAR_006122, DCAR_002547, DCAR_020228, DCAR_013815, DCAR_005363, DCAR_009857, DCAR_008093, DCAR_004291, DCAR_007228,
DCAR_012848, DCAR_003280, DCAR_000747, DCAR_021280, DCAR_018151, DCAR_026693, DCAR_017673, DCAR_004591, DCAR_000914, DCAR_015989, DCAR_030155, DCAR_001141, DCAR_026259, DCAR_006158, DCAR_028697, DCAR_023844, DCAR_016100, DCAR_005628, DCAR_018549, DCAR_019663, DCAR_006331, DCAR_000755, DCAR_012917, DCAR_017498, DCAR_015050,
DCAR_014815, DCAR_006796, DCAR_031571, DCAR_003095, DCAR_023661, DCAR_020464, DCAR_027091, DCAR_013082, DCAR_030310, DCAR_015132, DCAR_012340, DCAR_024013, DCAR_025082, DCAR_013121, DCAR_020496, DCAR_010565, DCAR_022871, DCAR_006285, DCAR_007211, DCAR_011832, DCAR_009305, DCAR_005468, DCAR_019111, DCAR_009861, DCAR_021494,
DCAR_016671, DCAR_014493, DCAR_010237, DCAR_015602, DCAR_028038, DCAR_010745, DCAR_002201, DCAR_029052, DCAR_025398, DCAR_027598, DCAR_007474, DCAR_005379, DCAR_026386, DCAR_027597, DCAR_023696, DCAR_025470, DCAR_013443, DCAR_000800, DCAR_017873, DCAR_008563, DCAR_015662, DCAR_021254, DCAR_026713, DCAR_003670, DCAR_000917,
DCAR_023650, DCAR_028587, DCAR_002524, DCAR_031683, DCAR_011787, DCAR_008751, DCAR_024472, DCAR_017611, DCAR_014340, DCAR_002023, DCAR_027459, DCAR_009734, DCAR_007495, DCAR_000912, DCAR_006128, DCAR_031419, DCAR_022694, DCAR_008573, DCAR_011934, DCAR_031517, DCAR_020766, DCAR_010064, DCAR_001660, DCAR_006979, DCAR_018870,
DCAR_011831, DCAR_006035, DCAR_006725, DCAR_001150, DCAR_028042, DCAR_005976, DCAR_004170, DCAR_025312, DCAR_016468, DCAR_020036, DCAR_008276, DCAR_006394, DCAR_008395, DCAR_027029, DCAR_004233, DCAR_014234, DCAR_005872, DCAR_018746, DCAR_027092, DCAR_008218, DCAR_027267, DCAR_005659, DCAR_006174, DCAR_026657, DCAR_024178,
DCAR_006144, DCAR_011725, DCAR_004032, DCAR_025941, DCAR_009553, DCAR_026117, DCAR_027421, DCAR_009593, DCAR_018724, DCAR_014567, DCAR_013580, DCAR_004151, DCAR_004202, DCAR_020809, DCAR_002925, DCAR_023034, DCAR_019077, DCAR_016795, DCAR_022047, DCAR_014197, DCAR_028383, DCAR_017344, DCAR_026755, DCAR_019874, DCAR_003648,
DCAR_007653, DCAR_012190, DCAR_015731, DCAR_021955, DCAR_021299, DCAR_016540, DCAR_004610, DCAR_014778, DCAR_019984, DCAR_006845, DCAR_031333, DCAR_025926, DCAR_022855, DCAR_013428, DCAR_003807, DCAR_030968, DCAR_022938, DCAR_014631, DCAR_006303, DCAR_031033, DCAR_007350, DCAR_000519, DCAR_030415, DCAR_017857, DCAR_018222,
DCAR_011127, DCAR_018186, DCAR_031001, DCAR_027763, DCAR_008602, DCAR_013931, DCAR_009764, DCAR_017243, DCAR_007080, DCAR_026359, DCAR_031125, DCAR_029302, DCAR_005640, DCAR_016551, DCAR_018020, DCAR_009025, DCAR_000420, DCAR_030443, DCAR_002608, DCAR_027706, DCAR_010739, DCAR_011930, DCAR_023921, DCAR_007311, DCAR_021286,
DCAR_007645, DCAR_006937, DCAR_020273, DCAR_010568, DCAR_030496, DCAR_002027, DCAR_012426, DCAR_007336, DCAR_009185, DCAR_020937, DCAR_013418, DCAR_031122, DCAR_010609, DCAR_007537, DCAR_015564, DCAR_019140, DCAR_016292, DCAR_023525, DCAR_013845, DCAR_014476, DCAR_005744, DCAR_013720, DCAR_012630, DCAR_018156, DCAR_023074,
DCAR_009999, DCAR_006572, DCAR_027556, DCAR_018919, DCAR_008102, DCAR_018135, DCAR_008343, DCAR_004752, DCAR_006798, DCAR_019840, DCAR_008026, DCAR_006520, DCAR_026137, DCAR_008025, DCAR_010855, DCAR_010747, DCAR_030172, DCAR_003445, DCAR_017800, DCAR_005684, DCAR_015345, DCAR_007428, DCAR_024900, DCAR_004201, DCAR_004791,
DCAR_012459, DCAR_012887, DCAR_002677, DCAR_031077, DCAR_012542, DCAR_026095, DCAR_013734, DCAR_009408, DCAR_008891, DCAR_027802, DCAR_027772, DCAR_019137, DCAR_027755, DCAR_016798, DCAR_029574, DCAR_006575, DCAR_007817, DCAR_010012, DCAR_029119, DCAR_015605, DCAR_005083, DCAR_019587, DCAR_019428, DCAR_013669, DCAR_026719,
DCAR_009129, DCAR_016046, DCAR_025731, DCAR_025944, DCAR_028146, DCAR_019605, DCAR_012641, DCAR_012342, DCAR_020060, DCAR_021229, DCAR_009288, DCAR_014007, DCAR_025436, DCAR_031177, DCAR_009888, DCAR_031008, DCAR_024978, DCAR_027985, DCAR_023754, DCAR_008019, DCAR_012554, DCAR_025352, DCAR_019599, DCAR_020227, DCAR_012304,
DCAR_003409, DCAR_011209, DCAR_003527, DCAR_016829, DCAR_008874, DCAR_004178, DCAR_005817, DCAR_024642, DCAR_023184, DCAR_016199, DCAR_005834, DCAR_012478, DCAR_021497, DCAR_024584, DCAR_014984, DCAR_025855, DCAR_022404, DCAR_028824, DCAR_004471, DCAR_014673, DCAR_015942, DCAR_003998, DCAR_012400, DCAR_020170, DCAR_016924,
DCAR_030029, DCAR_022156, DCAR_015768, DCAR_001871, DCAR_021802, DCAR_007131, DCAR_003466, DCAR_019232, DCAR_007725, DCAR_008249, DCAR_030930, DCAR_016593, DCAR_008352, DCAR_022032, DCAR_017156, DCAR_025819, DCAR_004413, DCAR_006825, DCAR_010881, DCAR_026953, DCAR_003079, DCAR_024117, DCAR_019860, DCAR_000909, DCAR_030730,
DCAR_012830, DCAR_028691, DCAR_025840, DCAR_026357, DCAR_003339, DCAR_009289, DCAR_026967, DCAR_002635, DCAR_008419, DCAR_027541, DCAR_007393, DCAR_023350, DCAR_025008, DCAR_001894, DCAR_019112, DCAR_020756, DCAR_007932, DCAR_020690, DCAR_005683, DCAR_021896, DCAR_016554, DCAR_022535, DCAR_019600, DCAR_018889, DCAR_009139,
DCAR_030479, DCAR_005034, DCAR_028852, DCAR_009224, DCAR_023069, DCAR_025374, DCAR_007020, DCAR_021163, DCAR_018803, DCAR_012749, DCAR_031212, DCAR_025729, DCAR_026052, DCAR_003687, DCAR_017632, DCAR_029300, DCAR_027236, DCAR_028893, DCAR_018030, DCAR_032388, DCAR_021009, DCAR_019147, DCAR_012117, DCAR_006295, DCAR_007931,
DCAR_021820, DCAR_008773, DCAR_003514, DCAR_020998, DCAR_017382, DCAR_025142, DCAR_020568, DCAR_010829, DCAR_008970, DCAR_000906, DCAR_007656, DCAR_004286, DCAR_024963, DCAR_024903, DCAR_023828, DCAR_018294, DCAR_025536, DCAR_021919, DCAR_026899, DCAR_004956, DCAR_019572, DCAR_012752, DCAR_015630, DCAR_001517, DCAR_010799,
DCAR_024949, DCAR_020924, DCAR_004993, DCAR_008444, DCAR_002384, DCAR_005897, DCAR_020260, DCAR_030086, DCAR_009710, DCAR_029885, DCAR_025650, DCAR_007139, DCAR_009964, DCAR_025258, DCAR_006905, DCAR_020597, DCAR_022765, DCAR_027002, DCAR_005143, DCAR_014176, DCAR_007271, DCAR_027634, DCAR_014957, DCAR_025578, DCAR_010002,
DCAR_017092, DCAR_002176, DCAR_025935, DCAR_009965, DCAR_005570, DCAR_016459, DCAR_019808, DCAR_002069, DCAR_016895, DCAR_013942, DCAR_000866, DCAR_010853, DCAR_020068, DCAR_004268, DCAR_030926, DCAR_031035, DCAR_029516, DCAR_007580, DCAR_023331, DCAR_010176, DCAR_022387, DCAR_019771, DCAR_031176, DCAR_031013, DCAR_024249,
DCAR_029869, DCAR_012697, DCAR_011951, DCAR_018481, DCAR_006552, DCAR_004918, DCAR_023274, DCAR_006848, DCAR_022542, DCAR_023181, DCAR_006550, DCAR_007733, DCAR_007644, DCAR_012062, DCAR_013698, DCAR_011853, DCAR_008430, DCAR_006794, DCAR_009975, DCAR_021952, DCAR_019571, DCAR_010874, DCAR_027820, DCAR_019739, DCAR_021695,
DCAR_007136, DCAR_011276, DCAR_019902, DCAR_006999, DCAR_026164, DCAR_017412, DCAR_014633, DCAR_011083, DCAR_019255, DCAR_014278, DCAR_000143, DCAR_012684, DCAR_027003, DCAR_009569, DCAR_020423, DCAR_019686, DCAR_021277, DCAR_018540, DCAR_021275, DCAR_021438, DCAR_000653, DCAR_019315, DCAR_002048, DCAR_005288, DCAR_007927,
DCAR_026069, DCAR_018542, DCAR_014155, DCAR_009603, DCAR_010624, DCAR_007210, DCAR_000583, DCAR_009798, DCAR_004231, DCAR_024556, DCAR_028030, DCAR_014251, DCAR_011935, DCAR_003513, DCAR_005777, DCAR_021107, DCAR_015660, DCAR_012118, DCAR_002662, DCAR_026014, DCAR_010769, DCAR_007980, DCAR_023019, DCAR_015017, DCAR_030078,
DCAR_018104, DCAR_028858, DCAR_018654, DCAR_017600, DCAR_003040, DCAR_031028, DCAR_018414, DCAR_002324, DCAR_013566, DCAR_014428, DCAR_013177, DCAR_023688, DCAR_028794, DCAR_030600, DCAR_028008, DCAR_014415, DCAR_018888, DCAR_016501, DCAR_003163, DCAR_026401, DCAR_014630, DCAR_018802, DCAR_015681, DCAR_021026, DCAR_001004,
DCAR_025767, DCAR_011259, DCAR_020944, DCAR_001728, DCAR_012788, DCAR_016651, DCAR_029983, DCAR_015528, DCAR_021014, DCAR_003268, DCAR_005536, DCAR_011084, DCAR_017624, DCAR_015075, DCAR_002356, DCAR_026458, DCAR_008959, DCAR_016172, DCAR_011126, DCAR_023154, DCAR_005753, DCAR_020327, DCAR_015027, DCAR_012829, DCAR_021334,
DCAR_009541, DCAR_023362, DCAR_026964, DCAR_021526, DCAR_019127, DCAR_007624, DCAR_019384, DCAR_014683, DCAR_008543, DCAR_026825, DCAR_026449, DCAR_014177, DCAR_001804, DCAR_007086, DCAR_008681, DCAR_024045, DCAR_023349, DCAR_014707, DCAR_030293, DCAR_004816, DCAR_020149, DCAR_008342, DCAR_014105, DCAR_016808, DCAR_013694,
DCAR_026212, DCAR_017026, DCAR_009319, DCAR_010628, DCAR_000916, DCAR_001052, DCAR_020052, DCAR_028859, DCAR_020719, DCAR_031059, DCAR_005962, DCAR_021761, DCAR_024697, DCAR_001722, DCAR_012531, DCAR_020303, DCAR_008517, DCAR_017724, DCAR_011469, DCAR_025784, DCAR_017967, DCAR_002996, DCAR_015676, DCAR_020298, DCAR_018918,
DCAR_006477, DCAR_012741, DCAR_015606, DCAR_018891, DCAR_025661, DCAR_020018, DCAR_022480, DCAR_007928, DCAR_002460, DCAR_012543, DCAR_007241, DCAR_002739, DCAR_001843, DCAR_004795, DCAR_008391, DCAR_007218, DCAR_027713, DCAR_026614, DCAR_027886, DCAR_028314, DCAR_028002, DCAR_004921, DCAR_002807, DCAR_025185, DCAR_015710,
DCAR_001752, DCAR_018563, DCAR_031015, DCAR_003760, DCAR_010477, DCAR_024827, DCAR_023050, DCAR_028374, DCAR_009402, DCAR_011099, DCAR_031326, DCAR_006988, DCAR_017687, DCAR_005039, DCAR_009660, DCAR_000635, DCAR_005784, DCAR_006761, DCAR_009400, DCAR_011258, DCAR_014497, DCAR_031695, DCAR_025858, DCAR_016147, DCAR_010463,
DCAR_028981, DCAR_011845, DCAR_014559, DCAR_020305, DCAR_024908, DCAR_022744, DCAR_010924, DCAR_015306, DCAR_019076, DCAR_010820, DCAR_008908, DCAR_004239, DCAR_008020, DCAR_022810, DCAR_008571, DCAR_016890, DCAR_020646, DCAR_019459, DCAR_007535, DCAR_020993, DCAR_009852, DCAR_030778, DCAR_009151, DCAR_023482, DCAR_019422,
DCAR_015061, DCAR_018155, DCAR_024503, DCAR_020076, DCAR_009356, DCAR_003484, DCAR_008572, DCAR_012813, DCAR_007150, DCAR_022957, DCAR_016858, DCAR_018576, DCAR_029117, DCAR_020787, DCAR_022665, DCAR_028062, DCAR_017942, DCAR_021487, DCAR_008612, DCAR_014433, DCAR_010930, DCAR_005671, DCAR_019538, DCAR_029723, DCAR_032206,
DCAR_001346, DCAR_006987, DCAR_025823, DCAR_029604, DCAR_017768, DCAR_016536, DCAR_004638, DCAR_009936, DCAR_003829, DCAR_032241, DCAR_019267, DCAR_020360, DCAR_006744, DCAR_017622, DCAR_017860, DCAR_022654, DCAR_028875, DCAR_022448, DCAR_025934, DCAR_016859, DCAR_007054, DCAR_005632, DCAR_019368, DCAR_021082, DCAR_014152,
DCAR_028674, DCAR_009909, DCAR_019534, DCAR_016000, DCAR_026689, DCAR_021012, DCAR_002297, DCAR_013644, DCAR_009838, DCAR_007570, DCAR_006434, DCAR_009635, DCAR_022904, DCAR_028933, DCAR_007252, DCAR_007386, DCAR_028749, DCAR_001450, DCAR_015869, DCAR_021524, DCAR_000483, DCAR_003717, DCAR_010894, DCAR_007343, DCAR_007742,
DCAR_004930, DCAR_016759, DCAR_026609, DCAR_024990, DCAR_030168, DCAR_009227, DCAR_009914, DCAR_012209, DCAR_030448, DCAR_026717, DCAR_014481, DCAR_014190, DCAR_011730, DCAR_014458, DCAR_020226, DCAR_002688, DCAR_027309, DCAR_003857, DCAR_012720, DCAR_002897, DCAR_031306, DCAR_007322, DCAR_024245, DCAR_025382, DCAR_007469,
DCAR_009053, DCAR_000752, DCAR_016302, DCAR_016590, DCAR_022457, DCAR_017328, DCAR_013029, DCAR_011133, DCAR_002782, DCAR_018762, DCAR_020561, DCAR_030459, DCAR_016661, DCAR_022506, DCAR_006329, DCAR_030770, DCAR_019586, DCAR_005939, DCAR_023275, DCAR_018041, DCAR_010759, DCAR_029601, DCAR_013158, DCAR_015927, DCAR_024639,
DCAR_010931, DCAR_013212, DCAR_016533, DCAR_022046, DCAR_025262, DCAR_003954, DCAR_011144, DCAR_012521, DCAR_022541, DCAR_001115, DCAR_029642, DCAR_009102, DCAR_027021, DCAR_000385, DCAR_026208, DCAR_026393, DCAR_007143, DCAR_006178, DCAR_005646, DCAR_006190, DCAR_013444, DCAR_026879, DCAR_027005, DCAR_000907, DCAR_019207
